# Protein translocation > nucleus > nucleocytoplasmic transport > nuclear pore complex (NPC) > inner ring > scaffold nucleoporin (CPR5)

Organism: Brachypodium distachyon
Source: MapMan bin assignment (PLAZA 5.0)

Genes assigned to this bin (2):
- LOC100825729 (protein CPR-5)
- LOC100844551 (protein CPR-5)

Identifier: 23.5.1.1.2.4
Parent bin: Protein translocation > nucleus > nucleocytoplasmic transport > nuclear pore complex (NPC) > inner ring
